A KEGG organism pathway
Organism: Cellulophaga baltica NN016038 (Prokaryotes > Bacteria > Bacteroidota > Cellulophaga)
Projected from a reference pathway through KEGG orthologs, so not all of it need apply to this organism.

Reaction sequence 1 (genes listed for only part of it)
1. Sulfate <=> Adenylyl sulfate. ATP + Sulfate <=> Diphosphate + Adenylyl sulfate (R00529, EC 2.7.7.4). Catalysed by sulfate adenylyltransferase subunit 1: M667_08140; sulfate adenylyltransferase subunit 2: M667_08135.
2. Adenylyl sulfate => 3'-Phosphoadenylyl sulfate. Reaction R00509. No gene is listed for this step.
3. 3'-Phosphoadenylyl sulfate => Sulfite. Thioredoxin + 3'-Phosphoadenylyl sulfate <=> Thioredoxin disulfide + Sulfite + Adenosine 3',5'-bisphosphate (R02021, EC 1.8.4.8). Catalysed by phosphoadenosine phosphosulfate reductase: M667_08130.
4. Sulfite <=> Hydrogen sulfide. Hydrogen sulfide + 3 NADP+ + 3 H2O <=> Sulfite + 3 NADPH + 3 H+ (R00858, EC 1.8.1.2). Catalysed by sulfite reductase (NADPH) flavoprotein alpha-component: M667_06960. Alternatively: Hydrogen sulfide + 6 Oxidized ferredoxin + 3 H2O <=> Sulfite + 6 Reduced ferredoxin + 6 H+ (R00859, EC 1.8.7.1). Catalysed by sulfite reductase (ferredoxin): M667_08145.

Further reactions
  L-Serine => O-Acetyl-L-serine. L-Serine + Acetyl-CoA <=> O-Acetyl-L-serine + CoA (R00586, EC 2.3.1.30). Catalysed by serine O-acetyltransferase: M667_17025.
  Thiosulfate => Tetrathionate. 2 Thiosulfate + Decylubiquinone <=> Tetrathionate + Decylubiquinol (R07177, EC 1.8.5.2). Catalysed by thiosulfate dehydrogenase (quinone) large subunit: M667_07010.
  3'-Phosphoadenylyl sulfate => Adenylyl sulfate. 3'-Phosphoadenylyl sulfate + H2O <=> Adenylyl sulfate + Orthophosphate (R00508, EC 3.1.3.7). Catalysed by bifunctional oligoribonuclease and PAP phosphatase NrnA: M667_10990.
  O-Succinyl-L-homoserine + Hydrogen sulfide => Succinate + L-Homocysteine. O-Succinyl-L-homoserine + Hydrogen sulfide <=> L-Homocysteine + Succinate (R01288, EC 2.5.1.-). Catalysed by O-succinylhomoserine sulfhydrylase: M667_08110.
  Thiosulfate => Sulfite. Thiosulfate + Cyanide ion <=> Sulfite + Thiocyanate (R01931, EC 2.8.1.1). Catalysed by thiosulfate/3-mercaptopyruvate sulfurtransferase: M667_19110.

Name of this pathway: Sulfur metabolism - Cellulophaga baltica NN016038
KEGG pathway cbal00920
Class: Metabolism > Energy metabolism

Sulfur is an essential element for life and the metabolism of organic sulfur compounds plays an important role in the global sulfur cycle. Sulfur occurs in various oxidation states ranging from +6 in sulfate to -2 in sulfide (H2S). Sulfate reduction can occur in both an energy consuming assimilatory pathway and an energy producing dissimilatory pathway. The assimilatory pathway, which is found in a wide range of organisms, produces reduced sulfur compounds for the biosynthesis of S-containing amino acids and does not lead to direct excretion of sulfide. In the dissimilatory pathway, which is restricted to obligatory anaerobic bacterial and archaeal lineages, sulfate (or sulfur) is the terminal electron acceptor of the respiratory chain producing large quantities of inorganic sulfide. Both pathways start from the activation of sulfate by reaction with ATP to form adenylyl sulfate (APS). In the assimilatory pathway APS is converted to 3'-phosphoadenylyl sulfate (PAPS) and then reduced to sulfite, and sulfite is further reduced to sulfide by the assimilatory sulfite reductase. In the dissimilatory pathway APS is directly reduced to sulfite, and sulfite is further reduced to sulfide by the dissimilatory sulfite reductase. The capacity for oxidation of sulfur is quite widespread among bacteria and archaea, comprising phototrophs and chemolithoautotrophs. The SOX (sulfur-oxidation) system is a well-known sulfur oxidation pathway and is found in both photosynthetic and non-photosynthetic sulfur-oxidizing bacteria. Green sulfur bacteria and purple sulfur bacteria carry out anoxygenic photosynthesis with reduced sulfur compounds such as sulfide and elemental sulfur, as well as thiosulfate (in some species with the SOX system), as the electron donor for photoautotrophic growth. In some chemolithoautotrophic sulfur oxidizers (such as Thiobacillus denitrificans), it has been suggested that dissimilatory sulfur reduction enzymes operate in the reverse direction, forming a sulfur oxidation pathway from sulfite to APS and then to sulfate.
